Organism: Candidatus Halobonum tyrrellensis G22. Proteins placed by automatic annotation (unreviewed entries).

Sub-pathway: UDP-N-acetyl-alpha-D-glucosamine from N-acetyl-alpha-D-glucosamine 1-phosphate
Step 1 of 1: UDP-N-acetylglucosamine diphosphorylase (EC 2.7.7.23); glucosamine-1-phosphate N-acetyltransferase (EC 2.3.1.157). Genes: K933_16777 (V4HGK3)
  N-acetyl-alpha-D-glucosamine 1-phosphate + UTP + H(+) = UDP-N-acetyl-alpha-D-glucosamine + diphosphate [RHEA:13509]
  alpha-D-glucosamine 1-phosphate + acetyl-CoA = N-acetyl-alpha-D-glucosamine 1-phosphate + CoA + H(+) [RHEA:13725]

Pathway: UDP-N-acetyl-alpha-D-glucosamine biosynthesis (nucleotide-sugar biosynthesis) in Candidatus Halobonum tyrrellensis G22.
